RNA biosynthesis > RNA polymerase III-dependent transcription > TFIIIc transcription factor complex > component TFC1/Tau95
Vaccinium macrocarpon, MapMan bin assignment (PLAZA 5.0)

Identifier: 15.4.4.1
Parent bin: RNA biosynthesis > RNA polymerase III-dependent transcription > TFIIIc transcription factor complex

Genes assigned to this bin (2):
- vmacro06690
- vmacro06691
